Pyridoxal 5'-phosphate salvage in Prosthecomicrobium pneumaticum

Class: Cofactor metabolism. Proteins placed by automatic annotation (unreviewed entries).

Sub-pathway: pyridoxal 5'-phosphate from pyridoxine 5'-phosphate
Step 1 of 1: pyridoxal 5'-phosphate synthase (EC 1.4.3.5). Genes: pdxH (GGQ63_001120, A0A7W9FL08), pdxH (GGQ63_002198, A0A7W9FM06)
  pyridoxine 5'-phosphate + O2 = pyridoxal 5'-phosphate + H2O2 [RHEA:15149]
  pyridoxamine 5'-phosphate + O2 + H2O = pyridoxal 5'-phosphate + H2O2 + NH4(+) [RHEA:15817]
